Organism: Musa acuminata
Source: MapMan bin assignment (PLAZA 5.0)

Genes assigned to this bin (2):
- Ma03_g04130
- Ma03_g11800

MapMan bin: Amino acid metabolism > biosynthesis > shikimate family > tryptophan > indole-3-glycerol phosphate synthase
Identifier: 4.1.5.3.4
Parent bin: Amino acid metabolism > biosynthesis > shikimate family > tryptophan
